Protein translocation > chloroplast > inner envelope TIC translocation system > redox regulon complex > component Tic55
Zea mays, MapMan bin assignment (MapMan store resource 537)

Identifier: 23.1.3.5.2
Parent bin: Protein translocation > chloroplast > inner envelope TIC translocation system > redox regulon complex

Genes assigned to this bin (1):
- LOC100382079 (Protein TIC 55 chloroplastic)
